Pathway: Streptomycin biosynthesis - Thiocystis violascens
KEGG pathway tvi00521
Organism: Thiocystis violascens (Prokaryotes > Bacteria > other Gammaproteobacteria > Thiocystis)
Projected from a reference pathway through KEGG orthologs, so not all of it need apply to this organism.
Class: Metabolism > Biosynthesis of other secondary metabolites

[dTDP-L-Rha biosynthesis, Glc-1P => dTDP-L-Rha (module M00793, complete in this genome)]
(1) D-Glucose 1-phosphate => dTDP-glucose. dTTP + D-Glucose 1-phosphate <=> Diphosphate + dTDP-glucose (R02328, EC 2.7.7.24). Catalysed by glucose-1-phosphate thymidylyltransferase: Thivi_3705.
(2) dTDP-glucose => dTDP-4-oxo-6-deoxy-D-glucose. dTDP-glucose <=> dTDP-4-oxo-6-deoxy-D-glucose + H2O (R06513, EC 4.2.1.46). Catalysed by dTDP-glucose 4,6-dehydratase: Thivi_3704.
(3) dTDP-4-oxo-6-deoxy-D-glucose <=> dTDP-4-dehydro-beta-L-rhamnose (R06514, EC 5.1.3.13). Catalysed by dTDP-4-dehydrorhamnose 3,5-epimerase: Thivi_0885, Thivi_3706.
(4) dTDP-4-dehydro-beta-L-rhamnose => dTDP-L-rhamnose. dTDP-L-rhamnose + NADP+ <=> dTDP-4-dehydro-beta-L-rhamnose + NADPH + H+ (R02777, EC 1.1.1.133). Catalysed by dTDP-4-dehydrorhamnose reductase: Thivi_3707.

[Further reactions]
D-Glucose 1-phosphate <=> D-Glucose 6-phosphate (R08639, EC 5.4.2.2). Catalysed by phosphoglucomutase: Thivi_0618.
1D-myo-Inositol 3-phosphate => myo-Inositol. 1D-myo-Inositol 3-phosphate + H2O <=> myo-Inositol + Orthophosphate (R01187, EC 3.1.3.25). Catalysed by myo-inositol-1(or 4)-monophosphatase: Thivi_2630, Thivi_3149.
D-Glucose => D-Glucose 6-phosphate. ATP + D-Glucose <=> ADP + D-Glucose 6-phosphate (R00299, EC 2.7.1.2). Catalysed by glucokinase: Thivi_4581.

[Modules complete in this genome]
dTDP-L-Rha biosynthesis, Glc-1P => dTDP-L-Rha (M00793)
